MapMan bin: Multi-process regulation > calcium-dependent signalling > calcium sensor (CML)
Species: Helianthus annuus
Database: MapMan bin assignment (PLAZA 5.0)
Identifier: 27.7.2
Parent bin: Multi-process regulation > calcium-dependent signalling

Genes assigned to this bin (109):
- HanXRQChr01g0000351
- HanXRQChr01g0008321
- HanXRQChr01g0009091
- HanXRQChr01g0009251
- HanXRQChr01g0009261
- HanXRQChr01g0013261
- HanXRQChr01g0017321
- HanXRQChr01g0017851
- HanXRQChr01g0022271
- HanXRQChr01g0025061
- HanXRQChr01g0025841
- HanXRQChr01g0026201
- HanXRQChr02g0037411
- HanXRQChr02g0043151
- HanXRQChr02g0052311
- HanXRQChr02g0052911
- HanXRQChr02g0058901
- HanXRQChr03g0089221
- HanXRQChr03g0090321
- HanXRQChr03g0090751
- HanXRQChr04g0096001
- HanXRQChr04g0125571
- HanXRQChr05g0134341
- HanXRQChr05g0134471
- HanXRQChr05g0142361
- HanXRQChr05g0146201
- HanXRQChr05g0160151
- HanXRQChr06g0182521
- HanXRQChr07g0188721
- HanXRQChr07g0190531
- HanXRQChr07g0193541
- HanXRQChr07g0194401
- HanXRQChr07g0196521
- HanXRQChr07g0196621
- HanXRQChr07g0199331
- HanXRQChr07g0204321
- HanXRQChr08g0207641
- HanXRQChr08g0212471
- HanXRQChr08g0223571
- HanXRQChr08g0231841
- HanXRQChr08g0232081
- HanXRQChr08g0233411
- HanXRQChr09g0245721
- HanXRQChr09g0257531
- HanXRQChr09g0260351
- HanXRQChr09g0262211
- HanXRQChr09g0265091
- HanXRQChr09g0271221
- HanXRQChr10g0281871
- HanXRQChr10g0286731
- HanXRQChr10g0292591
- HanXRQChr10g0292811
- HanXRQChr10g0312931
- HanXRQChr10g0315801
- HanXRQChr11g0321571
- HanXRQChr11g0324291
- HanXRQChr11g0337221
- HanXRQChr11g0337231
- HanXRQChr11g0347711
- HanXRQChr12g0356661
- HanXRQChr12g0362211
- HanXRQChr12g0362661
- HanXRQChr12g0366731
- HanXRQChr12g0372341
- HanXRQChr12g0372361
- HanXRQChr12g0375651
- HanXRQChr12g0381251
- HanXRQChr13g0386781
- HanXRQChr13g0392961
- HanXRQChr13g0395791
- HanXRQChr13g0395961
- HanXRQChr13g0397061
- HanXRQChr13g0415131
- HanXRQChr13g0418881
- HanXRQChr14g0432121
- HanXRQChr14g0432211
- HanXRQChr14g0434241
- HanXRQChr14g0440341
- HanXRQChr14g0442861
- HanXRQChr14g0446781
- HanXRQChr14g0449811
- HanXRQChr14g0461701
- HanXRQChr15g0464081
- HanXRQChr15g0464591
- HanXRQChr15g0470631
- HanXRQChr15g0473221
- HanXRQChr15g0474941
- HanXRQChr15g0475431
- HanXRQChr15g0476751
- HanXRQChr15g0477721
- HanXRQChr15g0486921
- HanXRQChr16g0497881
- HanXRQChr16g0501291
- HanXRQChr16g0501611
- HanXRQChr16g0502031
- HanXRQChr16g0503101
- HanXRQChr16g0503291
- HanXRQChr16g0510531
- HanXRQChr16g0512251
- HanXRQChr16g0521621
- HanXRQChr16g0526971
- HanXRQChr16g0529521
- HanXRQChr16g0530831
- HanXRQChr17g0538101
- HanXRQChr17g0546001
- HanXRQChr17g0551411
- HanXRQChr17g0558491
- HanXRQChr17g0562461
- HanXRQChr17g0566611
